Protein translocation > endoplasmic reticulum > co-translational insertion system > SRP (signal recognition particle) complex > component SRP72
Asparagus officinalis, MapMan bin assignment (PLAZA 5.0)

Identifier: 23.3.1.1.2
Parent bin: Protein translocation > endoplasmic reticulum > co-translational insertion system > SRP (signal recognition particle) complex

Genes assigned to this bin (1):
- evm.TU.AsparagusV1_04.536.V1.1
